Transport in Neisseria polysaccharea
Subsystem of 489.7 (emmamglass/ProbioticsAndWomensHealth), a genome-scale metabolic model of Neisseria polysaccharea. It holds 43 reactions.
The model file names no subsystems; reactions are grouped by the subsystem or pathway that their identifiers have in BiGG, VMH, KEGG or MetaCyc, so a group may be only a fragment of its pathway.

1. Sulfite Reductase (methylmenaquinone)
   Sulfite [extracellular] + 3 methymenaquinol 7 [extracellular] <=> 3 methylmenaquinone 7 [cytosol] + 3 H2O [cytosol] + H2S [cytosol]

2. Tetrathionate Reductase
   Tetrathionate [extracellular] + methymenaquinol 7 [extracellular] <=> 2 H2S2O3 [cytosol] + methylmenaquinone 7 [cytosol]

3. Oxaloacetate Decarboxylase (na pump)
   Oxaloacetate [extracellular] + H+ [extracellular] + 2 Na+ [extracellular] <=> 2 Na+ [cytosol] + CO2 [cytosol] + Pyruvate [cytosol]

4. Nonpolar-Amino-Acid-Transporting Atpase, EC 3.6.3.22
   L-Proline [extracellular] + H2O [extracellular] + ATP [cytosol] => ADP [cytosol] + Phosphate [cytosol] + H+ [cytosol] + L-Proline [cytosol]

5. JM_Cre_733
   Citrate [extracellular] + Oxaloacetate [extracellular] + H+ [extracellular] <=> Oxaloacetate [cytosol] + H+ [cytosol] + Citrate [cytosol]

6. thiamine transport via ABC system (periplasm), EC 7.6.2.p
   Thiamin [extracellular] + H2O [extracellular] + ATP [cytosol] => ADP [cytosol] + Phosphate [cytosol] + H+ [cytosol] + Thiamin [cytosol]

7. phosphate transport via ABC system (uptake, periplasm), EC 3.6.3.27, 3.A.1.7.-, 7.3.2.1
   Phosphate [extracellular] + H2O [extracellular] + ATP [cytosol] => ADP [cytosol] + 2 Phosphate [cytosol] + H+ [cytosol]

8. ATP phosphohydrolase (polar-amino-acid-importing), EC 3.6.3.21
   H2O [extracellular] + ATP [cytosol] + L-Tyrosine [extracellular] => ADP [cytosol] + Phosphate [cytosol] + H+ [cytosol] + L-Tyrosine [cytosol]

9. Cotransport of L-methionine and H+
   2 L-Methionine [extracellular] + 2 H+ [extracellular] <=> 2 L-Methionine [cytosol] + 2 H+ [cytosol]

10. deoxycytidine transport via diffusion (extracellular to periplasm)
   Deoxycytidine [extracellular] <=> Deoxycytidine [cytosol]

11. Nicotinamide Transport
   Nicotinamide [extracellular] <=> Nicotinamide [cytosol]

12. Pyridoxine active transporter
   Pyridoxol [extracellular] + H2O [cytosol] + ATP [cytosol] => ADP [cytosol] + Phosphate [cytosol] + H+ [cytosol] + Pyridoxol [cytosol]

13. Mg2+-Importing Atpase, EC 3.6.3.2, 7.2.2.m
   H2O [extracellular] + ATP [cytosol] + Mg [extracellular] => ADP [cytosol] + Phosphate [cytosol] + H+ [cytosol] + Mg [cytosol]

14. guanosine transport via diffusion (extracellular to periplasm)
   Guanosine [extracellular] <=> Guanosine [cytosol]

15. Rxnbwi-115367.Ce
   Co2+ [extracellular] + H2O [extracellular] + ATP [cytosol] <=> ADP [cytosol] + Phosphate [cytosol] + H+ [cytosol] + Co2+ [cytosol]

16. Biotin ABC transporter
   BIOT [extracellular] + H2O [extracellular] + ATP [cytosol] => ADP [cytosol] + Phosphate [cytosol] + H+ [cytosol] + BIOT [cytosol]

17. calcium efflux  via ABC system, EC 3.6.3.-, 3.6.3.8, 7.2.2.h
   H2O [extracellular] + ATP [cytosol] + Ca2+ [extracellular] <=> ADP [cytosol] + Phosphate [cytosol] + Ca2+ [cytosol] + H+ [cytosol]

18. Cotransport of L-phenylalanine and H+
   2 L-Phenylalanine [extracellular] + 2 H+ [extracellular] <=> 2 L-Phenylalanine [cytosol] + 2 H+ [cytosol]

19. Nonpolar-Amino-Acid-Transporting Atpase, EC 3.6.3.22
   L-Valine [extracellular] + H2O [extracellular] + ATP [cytosol] => ADP [cytosol] + Phosphate [cytosol] + H+ [cytosol] + L-Valine [cytosol]

20. inosine transport via diffusion (extracellular to periplasm)
   Inosine [extracellular] <=> Inosine [cytosol]

21. Nonpolar-Amino-Acid-Transporting Atpase, EC 3.6.3.22
   L-Tryptophan [extracellular] + H2O [extracellular] + ATP [cytosol] => ADP [cytosol] + Phosphate [cytosol] + L-Tryptophan [cytosol] + H+ [cytosol]

22. Cotransport of L-leucine and H+
   2 H+ [extracellular] + 2 L-Leucine [extracellular] <=> 2 H+ [cytosol] + 2 L-Leucine [cytosol]

23. Abc-Type Manganese Permease Complex, EC 3.6.3.35, 3.A.1.15.-, 7.2.2.c
   Mn2+ [extracellular] + H2O [extracellular] + ATP [cytosol] <=> Mn2+ [cytosol] + ADP [cytosol] + Phosphate [cytosol] + H+ [cytosol]

24. TRANS-RXN-227.cm
   Citrulline [extracellular] <=> Citrulline [cytosol]

25. Cotransport of L-histidine and H+
   2 L-Histidine [extracellular] + 2 H+ [extracellular] <=> 2 H+ [cytosol] + 2 L-Histidine [cytosol]

26. L-asparagine transport via ABC system (periplasm), EC 3.6.3.21
   L-Asparagine [extracellular] + H2O [extracellular] + ATP [cytosol] => ADP [cytosol] + Phosphate [cytosol] + H+ [cytosol] + L-Asparagine [cytosol]

27. Chloride/Proton Antiport
   2 Cl- [extracellular] + H+ [extracellular] <=> H+ [cytosol] + 2 Cl- [cytosol]

28. Fructose transport via PEP:Pyr PTS (f6p generating)
   Phosphoenolpyruvate [cytosol] + D-Fructose [extracellular] => Pyruvate [cytosol] + D-fructose-6-phosphate [cytosol]

29. Light_rxn_1
   2 NADPH [cytosol] + O2 [cytosol] + 14 H+ [cytosol] => 2 H2O [extracellular] + 2 NADP [cytosol] + 12 H+ [extracellular]

30. sulfate transport exchange via proton symport
   H+ [extracellular] + Sulfite [extracellular] <=> H+ [cytosol] + Sulfite [cytosol]

31. Light_rxn_2
   3 ADP [cytosol] + 3 Phosphate [extracellular] + 14 H+ [extracellular] <=> 3 H2O [cytosol] + 3 ATP [cytosol] + 11 H+ [cytosol]

32. Pantothenate transport via diffusion (extracellular to periplasm)
   PAN [extracellular] <=> PAN [cytosol]

33. Riboflavin permease
   Riboflavin [extracellular] <=> Riboflavin [cytosol]

34. aspartate-glutamate peroxisomal shuttle
   L-Glutamate [extracellular] + L-Aspartate [extracellular] <=> L-Glutamate [cytosol] + L-Aspartate [cytosol]

35. L-Isoleucine Transport In Via Sodium Symport
   L-Isoleucine [extracellular] + Na+ [extracellular] <=> L-Isoleucine [cytosol] + Na+ [cytosol]

36. L-threonine  via sodium symport (periplasm)
   L-Threonine [extracellular] + Na+ [extracellular] <=> L-Threonine [cytosol] + Na+ [cytosol]

37. sodium independent glutamine/arginine exchange
   L-Arginine [extracellular] + L-Glutamine [extracellular] <=> L-Arginine [cytosol] + L-Glutamine [cytosol]

38. Cotransport of L-serine and H+
   2 L-Serine [extracellular] + 2 H+ [extracellular] <=> 2 L-Serine [cytosol] + 2 H+ [cytosol]

39. Cotransport of L-glycine and H+
   2 Glycine [extracellular] + 2 H+ [extracellular] <=> 2 Glycine [cytosol] + 2 H+ [cytosol]

40. Atp Phosphohydrolase (Polar-Amino-Acid-Importing), EC 3.6.3.21
   L-Lysine [extracellular] + H2O [extracellular] + ATP [cytosol] => ADP [cytosol] + Phosphate [cytosol] + L-Lysine [cytosol] + H+ [cytosol]

41. Cotransport of L-cysteine and H+
   2 H+ [extracellular] + 2 L-Cysteine [extracellular] <=> 2 H+ [cytosol] + 2 L-Cysteine [cytosol]

42. Cotransport of L-alanine and H+
   2 L-Alanine [extracellular] + 2 H+ [extracellular] <=> 2 L-Alanine [cytosol] + 2 H+ [cytosol]

43. glucose transport via diffusion (extracellular to periplasm)
   D-Glucose [extracellular] <=> D-Glucose [cytosol]